Organism: Klebsiella aerogenes KCTC 2190. Proteins placed by automatic annotation (unreviewed entries).

Member. Genes: EAE_23185 (A0A0H3FYC8)
  apo-[peptidyl-carrier protein] + CoA = holo-[peptidyl-carrier protein] + adenosine 3',5'-bisphosphate + H(+) [RHEA:46228]
  apo-[aryl-carrier protein] + CoA = holo-[aryl-carrier protein] + adenosine 3',5'-bisphosphate + H(+) [RHEA:48404]
Other members. Genes: entH (EAE_13670, A0A0H3FPX1)

Pathway: enterobactin biosynthesis (siderophore biosynthesis) in Klebsiella aerogenes KCTC 2190.
